A KEGG organism pathway
Organism: Methylobacterium fujisawaense (Prokaryotes > Bacteria > Alphaproteobacteria > Methylobacterium)
The steps and any description are KEGG's general ones. This genome's genes are matched to them by orthology.
Only part of this genome's gene assignments is listed here.

[Interactions and regulation (reference wiring, genes placed by orthology)]
- moaD binds moeB.

[Genes]
- mnmA (ABC766_13540): tRNA-uridine 2-sulfurtransferase [K00566; EC 2.8.1.13]
- sseA (ABC766_20385): thiosulfate/3-mercaptopyruvate sulfurtransferase [K01011; EC 2.8.1.1, 2.8.1.2]
- thiS (ABC766_06365): sulfur carrier protein [K03154]
- moaD (ABC766_12405): sulfur-carrier protein [K03636]
- moaC (ABC766_24010): cyclic pyranopterin monophosphate synthase [K03637; EC 4.6.1.17]
- moaB (ABC766_20970): molybdopterin adenylyltransferase [K03638; EC 2.7.7.75]
- moaA (ABC766_19880): GTP 3',8-cyclase [K03639; EC 4.1.99.22]
- moeB (ABC766_23705): molybdopterin-synthase adenylyltransferase [K21029; EC 2.7.7.80]

The pathway described above: Sulfur relay system - Methylobacterium fujisawaense
KEGG pathway mfuj04122
Class: Genetic Information Processing > Folding, sorting and degradation
